Urate degradation in Talaromyces marneffei ATCC 18224

Class: Purine metabolism. Proteins placed by automatic annotation (unreviewed entries).

Sub-pathway: (S)-allantoin from urate
Step 1 of 3: factor independent urate hydroxylase (EC 1.7.3.3). Genes: PMAA_047670 (B6QP94)
  urate + O2 + H2O = 5-hydroxyisourate + H2O2 [RHEA:21368]
